L-valine biosynthesis in Cyanidioschyzon merolae strain 10D

Class: Amino-acid biosynthesis. Proteins placed by automatic annotation (unreviewed entries).

Sub-pathway: L-valine from pyruvate
Step 1 of 4: acetolactate synthase (EC 2.2.1.6). Genes: ilvB (Q85FZ7), ilvH (Q85G80)
  2 pyruvate + H(+) = (2S)-2-acetolactate + CO2 [RHEA:25249]
Step 3 of 4: dihydroxy-acid dehydratase (EC 4.2.1.9). Genes: CYME_CMI142C (M1UR25)
  (2R,3R)-2,3-dihydroxy-3-methylpentanoate = (S)-3-methyl-2-oxopentanoate + H2O [RHEA:27694]
  (2R)-2,3-dihydroxy-3-methylbutanoate = 3-methyl-2-oxobutanoate + H2O [RHEA:24809]

Not placed at a step:
Other members. Genes: CYME_CMR121C (M1UW76)
